A KEGG organism pathway
Organism: Fervidicoccus fontis (Prokaryotes > Archaea > Thermoproteota > Fervidicoccus)
Projected from a reference pathway through KEGG orthologs, so not all of it need apply to this organism.

Reactions
* UDP-N-acetyl-D-glucosamine + di-trans,poly-cis-Undecaprenyl phosphate => N-Acetyl-alpha-D-glucosaminyl-diphospho-ditrans,octacis-undecaprenol. UDP-N-acetyl-D-glucosamine + di-trans,poly-cis-Undecaprenyl phosphate <=> N-Acetyl-alpha-D-glucosaminyl-diphospho-ditrans,octacis-undecaprenol + UMP (R12859, EC 2.7.8.33). Catalysed by UDP-GlcNAc:undecaprenyl-phosphate/decaprenyl-phosphate GlcNAc-1-phosphate transferase: FFONT_0416.

This pathway is Teichoic acid biosynthesis - Fervidicoccus fontis.
KEGG pathway ffo00552
Class: Metabolism > Glycan biosynthesis and metabolism
